Target: Naf1
Organism: Rattus norvegicus (translated from human by orthology)
Identifier: Q52KK4
Protein name: H/ACA ribonucleoprotein complex non-core subunit NAF1

Regulation collected from pathway and interaction resources:
1. A0A0G2JSI8 regulates transcription of Naf1 [HTRIdb; PMID 20610535]
2. Foxp3 regulates transcription of Naf1 [HTRIdb; PMID 20554955]
3. Rela induces transcription of Naf1 [ExTRI, NTNU.Curated; PMID 15722553]
4. Binding partners, no direction known: A0A0G2K700 [HINT, IntAct; PMID 16601202, 19179534, 26496610, 33961781, 35271311, 16618814]; A6J4R8 [HINT, HuRI, IntAct; PMID 26496610, 32296183]